# Methane metabolism - Brevundimonas staleyi
KEGG pathway bsta00680
Organism: Brevundimonas staleyi (Prokaryotes > Bacteria > Alphaproteobacteria > Brevundimonas)
Derived from the reference map by orthology, which does not show that the pathway is active here.
Class: Metabolism > Energy metabolism

## Serine biosynthesis, glycerate-3P => serine (module M00020, partly present)
(1) 3-Phospho-D-glycerate => 3-Phosphonooxypyruvate. 3-Phospho-D-glycerate + NAD+ <=> 3-Phosphonooxypyruvate + NADH + H+ (R01513, EC 1.1.1.95). Catalysed by D-3-phosphoglycerate dehydrogenase / 2-oxoglutarate reductase: ACETK8_07375, serA (ACETK8_09175).
(2) 3-Phosphonooxypyruvate => O-Phospho-L-serine. O-Phospho-L-serine + 2-Oxoglutarate <=> 3-Phosphonooxypyruvate + L-Glutamate (R04173, EC 2.6.1.52). Catalysed by phosphoserine aminotransferase: ACETK8_06310.
(3) O-Phospho-L-serine => L-Serine. Reaction R00582. No gene is listed for this step.

## Further reactions
  Glycine => L-Serine. 5,10-Methylenetetrahydrofolate + Glycine + H2O <=> Tetrahydrofolate + L-Serine (R00945, EC 2.1.2.1). Catalysed by glycine hydroxymethyltransferase: glyA (ACETK8_10320).
  2-Phospho-D-glycerate <=> Phosphoenolpyruvate. 2-Phospho-D-glycerate <=> Phosphoenolpyruvate + H2O (R00658, EC 4.2.1.11). Catalysed by enolase 1/2/3: eno (ACETK8_11400).
  Phosphoenolpyruvate => Oxaloacetate. Orthophosphate + Oxaloacetate <=> H2O + Phosphoenolpyruvate + CO2 (R00345, EC 4.1.1.31). Catalysed by phosphoenolpyruvate carboxylase: ppc (ACETK8_00005).
  Oxaloacetate => (S)-Malate. (S)-Malate + NAD+ <=> Oxaloacetate + NADH + H+ (R00342, EC 1.1.1.37). Catalysed by malate dehydrogenase: mdh (ACETK8_01620).
  Acetate <=> Acetyl-CoA. ATP + Acetate + CoA <=> AMP + Diphosphate + Acetyl-CoA (R00235, EC 6.2.1.1). Catalysed by acetyl-CoA synthetase: acs (ACETK8_08165).
  (2R)-3-Sulfolactate => 3-Sulfopyruvate. (2R)-3-Sulfolactate + NAD+ <=> 3-Sulfopyruvate + NADH + H+ (R07136, EC 1.1.1.37). Catalysed by malate dehydrogenase: mdh.
  Glycerone phosphate <=> D-Fructose 1,6-bisphosphate. D-Fructose 1,6-bisphosphate <=> Glycerone phosphate + D-Glyceraldehyde 3-phosphate (R01068, EC 4.1.2.13). Catalysed by fructose-bisphosphate aldolase, class II: fba (ACETK8_06355).
  D-Fructose 1,6-bisphosphate => D-Fructose 6-phosphate. D-Fructose 1,6-bisphosphate + H2O <=> D-Fructose 6-phosphate + Orthophosphate (R00762, EC 3.1.3.11). Catalysed by fructose-1,6-bisphosphatase II / sedoheptulose-1,7-bisphosphatase: glpX (ACETK8_11120).
  L-Serine => 5,10-Methylenetetrahydromethanopterin. L-Serine + 5,6,7,8-Tetrahydromethanopterin <=> 5,10-Methylenetetrahydromethanopterin + Glycine + H2O (R09099, EC 2.1.2.1). Catalysed by glycine hydroxymethyltransferase: glyA.
  2-Phospho-D-glycerate <=> 3-Phospho-D-glycerate (R01518, EC 5.4.2.11). Catalysed by 2,3-bisphosphoglycerate-dependent phosphoglycerate mutase: gpmA (ACETK8_01855).
  S-(Hydroxymethyl)glutathione => S-Formylglutathione. S-(Hydroxymethyl)glutathione + NAD+ <=> S-Formylglutathione + NADH + H+ (R06983, EC 1.1.1.284). Catalysed by S-(hydroxymethyl)glutathione dehydrogenase / alcohol dehydrogenase: ACETK8_18030.
  S-Formylglutathione => Formate. S-Formylglutathione + H2O <=> Formate + Glutathione (R00527, EC 3.1.2.12). Catalysed by S-formylglutathione hydrolase: fghA (ACETK8_18015).
